Pathway: Sphingolipid metabolism - Brevundimonas nasdae
KEGG pathway bnd00600
Organism: Brevundimonas nasdae (Prokaryotes > Bacteria > Alphaproteobacteria > Brevundimonas)
Derived from the reference map by orthology, which does not show that the pathway is active here.
Class: Metabolism > Lipid metabolism

Reactions:
  Digalactosylceramide => Galactosylceramide. Digalactosylceramide + H2O <=> Galactosylceramide + D-Galactose (R04019, EC 3.2.1.22). Catalysed by alpha-galactosidase: KWG56_01120.
  Gangliotriaosylceramide-II3 sulfate => Lactosylceramide sulfate. Gangliotriaosylceramide-II3 sulfate + H2O <=> Lactosylceramide sulfate + N-Acetyl-D-galactosamine (R12963, EC 3.2.1.52). Catalysed by hexosaminidase: KWG56_04200, KWG56_17175.
  Globoside => alpha-D-Galactosyl-(1->4)-beta-D-galactosyl-(1->4)-beta-D-glucosyl-(1<->1)-ceramide. alpha-D-Galactosyl-(1->4)-beta-D-galactosyl-(1->4)-beta-D-glucosyl-(1<->1)-ceramide + N-Acetyl-D-galactosamine <=> Globoside + H2O (R04184, EC 3.2.1.52). Catalysed by hexosaminidase: KWG56_04200, KWG56_17175.
  alpha-D-Galactosyl-(1->4)-beta-D-galactosyl-(1->4)-beta-D-glucosyl-(1<->1)-ceramide => Lactosylceramide. alpha-D-Galactosyl-(1->4)-beta-D-galactosyl-(1->4)-beta-D-glucosyl-(1<->1)-ceramide + H2O <=> D-Galactose + Lactosylceramide (R03618, EC 3.2.1.22). Catalysed by alpha-galactosidase: KWG56_01120.
  N-Acetyl-D-galactosaminyl-(N-acetylneuraminyl)-D-galactosyl-D-glucosylceramide => GM3. N-Acetyl-D-galactosaminyl-(N-acetylneuraminyl)-D-galactosyl-D-glucosylceramide + H2O <=> GM3 + N-Acetyl-D-galactosamine (R04586, EC 3.2.1.52). Catalysed by hexosaminidase: KWG56_04200, KWG56_17175.
  GA2 => Lactosylceramide. GA2 + H2O <=> Lactosylceramide + N-Acetyl-D-galactosamine (R03492, EC 3.2.1.52). Catalysed by hexosaminidase: KWG56_04200, KWG56_17175.
